One subsystem of AGORA2 Klebsiella pneumoniae ERR2221116, a genome-scale metabolic model of Klebsiella pneumoniae ERR2221116, version 2.01: 11 reactions and 11 genes.
Reactions are grouped by the subsystem they have in other AGORA2 strains.

reaction | equation | compartment | EC | gene rule | PMID
3-methyl-2-oxobutanoate hydroxymethyltransferase | 3-methyl-2-oxobutanoate + H2O + 5,10-Methylenetetrahydrofolate -> 2-Dehydropantoate + 5,6,7,8-Tetrahydrofolate | cytoplasm | 2.1.2.11 | ERR2221116.contigs.RAST.CDS.3066 | -
2 dehydropantoate 2 reductase | 2-Dehydropantoate + H+ + NADPH <-> NADP+ + (R)-Pantoate | cytoplasm | 1.1.1.169 | ERR2221116.contigs.RAST.CDS.317 or ERR2221116.contigs.RAST.CDS.2055 or ERR2221116.contigs.RAST.CDS.1254 | -
pantothenate synthase | beta-alanine + ATP + (R)-Pantoate -> AMP + H+ + (R)-Pantothenate + Diphosphate | cytoplasm | 6.3.2.1 | ERR2221116.contigs.RAST.CDS.3067 | -
Pantothenate Kinase | ATP + (R)-Pantothenate -> D-4-Phosphopantothenate + ADP + H+ | cytoplasm | 2.7.1.33 | ERR2221116.contigs.RAST.CDS.15 | -
Phosphopantothenate-Cysteine Ligase | D-4-Phosphopantothenate + ATP + L-cysteine -> N-((R)-4-Phosphopantothenoyl)-L-cysteine + AMP + H+ + Diphosphate | cytoplasm | 6.3.2.-, 6.3.2.5 | ERR2221116.contigs.RAST.CDS.1078 | -
Phosphopantothenoylcysteine Decarboxylase | N-((R)-4-Phosphopantothenoyl)-L-cysteine + H+ -> CO2 + Pantetheine 4-phosphate | cytoplasm | 4.1.1.36 | ERR2221116.contigs.RAST.CDS.1078 and ERR2221116.contigs.RAST.CDS.1078 | -
Phosphopantetheine Adenylyltransferase (Ec 2.7.7.3) | ATP + H+ + Pantetheine 4-phosphate -> Dephospho-CoA + Diphosphate | cytoplasm | - | ERR2221116.contigs.RAST.CDS.1073 | -
Dephospho Coenzyme A Kinase | ATP + Dephospho-CoA -> ADP + CoA + H+ | cytoplasm | 2.7.1.24 | ERR2221116.contigs.RAST.CDS.3103 | -
(R)-4-Phosphopantothenate:L-Cysteine Ligase Ec:6.3.2.5 | D-4-Phosphopantothenate + CTP + L-cysteine -> N-((R)-4-Phosphopantothenoyl)-L-cysteine + CMP + H+ + Diphosphate | cytoplasm | 6.3.2.5 | ERR2221116.contigs.RAST.CDS.1078 | -
acyl-carrier protein synthase | apoprotein + CoA -> acyl carrier protein + H+ + adenosine 3,5-bismonophosphate(4-) | cytoplasm | 2.7.8.7 | ERR2221116.contigs.RAST.CDS.2455 | -
[acyl-carrier-protein] phosphodiesterase | acyl carrier protein + H2O -> apoprotein + H+ + Pantetheine 4-phosphate | cytoplasm | 3.1.4.14 | ERR2221116.contigs.RAST.CDS.2030 | -

Subsystem: CoA synthesis